Organism: Homo sapiens
Evidence: text mining, prediction, high-throughput screens or automatic expansion of pathway diagrams; not curated as such by hand

Text-mined or predicted regulation:
1. Transcription factors without a cited paper, each regulates transcription of [this gene product]: CTCF, EGR1, FOXA1, MITF, TFAP2C [PAZAR, DoRothEA confidence D]

Intercellular roles and location: intracellular

Target: CIMIP2C
Identifier: A6NJV1
Protein name: Ciliary microtubule inner protein 2C